Clusters of the STRING functional association network
Organism: Prunus persica
Each line gives the genes, then the name.

PRUPE_7G272000, PRUPE_6G037600, PRUPE_6G317000, PRUPE_5G122600, PRUPE_5G122900, PRUPE_4G075200, PRUPE_4G113300, PRUPE_3G069900, PRUPE_2G112000, PRUPE_2G187800, PRUPE_2G191700, PRUPE_2G191300, PRUPE_1G234700, PRUPE_8G004700, PRUPE_8G193200, PRUPE_7G023000, PRUPE_8G232500, PRUPE_6G153100, PRUPE_5G068400, PRUPE_5G146500, PRUPE_5G215900, PRUPE_4G275800, PRUPE_2G187700, PRUPE_1G335900, PRUPE_3G240300, PRUPE_2G271100, PRUPE_2G189900, PRUPE_1G360700, PRUPE_1G372800 -> Mixed, incl. Positive regulation of DNA-templated transcription, initiation, and Histidine triad, conserved site
PRUPE_7G272000, PRUPE_6G037600, PRUPE_6G317000, PRUPE_5G122900, PRUPE_4G075200, PRUPE_4G113300, PRUPE_3G069900, PRUPE_2G187800, PRUPE_2G191700, PRUPE_2G191300, PRUPE_1G234700, PRUPE_8G193200, PRUPE_7G023000, PRUPE_6G153100, PRUPE_5G068400, PRUPE_5G215900, PRUPE_4G275800, PRUPE_2G187700, PRUPE_2G189900 -> Mixed, incl. Positive regulation of DNA-templated transcription, initiation, and Histidine triad, conserved site
PRUPE_6G037600, PRUPE_5G122900, PRUPE_4G075200, PRUPE_4G113300, PRUPE_3G069900, PRUPE_2G187800, PRUPE_8G193200, PRUPE_7G023000, PRUPE_5G068400, PRUPE_4G275800, PRUPE_2G187700, PRUPE_2G189900 -> Mixed, incl. Histidine triad, conserved site, and Transcriptional Coactivator p15 (PC4)
PRUPE_5G122900, PRUPE_4G075200, PRUPE_3G069900, PRUPE_4G275800, PRUPE_2G187700 -> Transcriptional Coactivator p15 (PC4), and Positive regulation of DNA-templated transcription, initiation
PRUPE_7G272000, PRUPE_6G317000, PRUPE_2G191300, PRUPE_1G234700, PRUPE_6G153100, PRUPE_5G215900 -> Mixed, incl. Single-strand binding protein family, and TatD related DNase
PRUPE_2G112000, PRUPE_5G146500, PRUPE_3G240300, PRUPE_2G271100, PRUPE_1G360700, PRUPE_1G372800 -> Mixed, incl. PQ loop repeat , and Cyclin P/U
PRUPE_8G056800, PRUPE_7G109700, PRUPE_6G059400, PRUPE_5G009800, PRUPE_5G171400, PRUPE_4G019500, PRUPE_4G091700, PRUPE_4G167100, PRUPE_4G164500, PRUPE_3G127100, PRUPE_3G215900, PRUPE_3G243000, PRUPE_2G251100, PRUPE_1G216900, PRUPE_1G247400, PRUPE_1G390500, PRUPE_1G451900, PRUPE_8G013600, PRUPE_8G232700, PRUPE_3G133100, PRUPE_7G250700, PRUPE_6G194700, PRUPE_6G095300, PRUPE_8G013100, PRUPE_6G096900, PRUPE_6G119200, PRUPE_6G092500, PRUPE_5G187000, PRUPE_6G179700, PRUPE_3G092000, PRUPE_3G144200, PRUPE_4G207900, PRUPE_3G196200, PRUPE_4G174400, PRUPE_3G144500, PRUPE_3G144400, PRUPE_3G261500, PRUPE_4G217200, PRUPE_3G144300, PRUPE_3G312900, PRUPE_1G337100, PRUPE_2G214400, PRUPE_3G310900, PRUPE_1G281400, PRUPE_2G248100, PRUPE_1G393400, PRUPE_1G013300, PRUPE_1G334400 -> Phenylalanine, tyrosine and tryptophan biosynthesis, and Histidine metabolic process
PRUPE_8G056800, PRUPE_7G109700, PRUPE_6G059400, PRUPE_5G009800, PRUPE_5G171400, PRUPE_4G091700, PRUPE_4G164500, PRUPE_3G215900, PRUPE_3G243000, PRUPE_2G251100, PRUPE_1G216900, PRUPE_1G247400, PRUPE_8G013600, PRUPE_8G232700, PRUPE_6G194700, PRUPE_6G095300, PRUPE_8G013100, PRUPE_6G096900, PRUPE_3G144200, PRUPE_4G207900, PRUPE_3G196200, PRUPE_3G144500, PRUPE_3G144400, PRUPE_4G217200, PRUPE_3G144300, PRUPE_3G312900, PRUPE_1G337100, PRUPE_2G248100, PRUPE_1G013300, PRUPE_1G334400 -> Tryptophan biosynthetic process, and Histidine metabolic process
PRUPE_8G056800, PRUPE_7G109700, PRUPE_5G009800, PRUPE_4G091700, PRUPE_4G164500, PRUPE_3G215900, PRUPE_1G216900, PRUPE_8G013600, PRUPE_6G194700, PRUPE_6G095300, PRUPE_8G013100, PRUPE_6G096900, PRUPE_4G217200, PRUPE_3G312900, PRUPE_1G013300, PRUPE_1G334400 -> Histidine metabolic process, and Threonine biosynthetic process
PRUPE_8G056800, PRUPE_7G109700, PRUPE_4G091700, PRUPE_3G215900, PRUPE_8G013600, PRUPE_6G194700, PRUPE_6G095300, PRUPE_8G013100, PRUPE_6G096900, PRUPE_4G217200, PRUPE_1G013300 -> Histidine metabolic process
PRUPE_7G109700, PRUPE_3G215900, PRUPE_6G096900, PRUPE_4G217200, PRUPE_1G013300 -> Histidine biosynthesis, and Phosphoribosyl-AMP cyclohydrolase
PRUPE_6G059400, PRUPE_5G171400, PRUPE_3G243000, PRUPE_2G251100, PRUPE_8G232700, PRUPE_3G144200, PRUPE_4G207900, PRUPE_3G196200, PRUPE_3G144500, PRUPE_3G144300, PRUPE_1G337100, PRUPE_2G248100 -> Tryptophan biosynthetic process
PRUPE_3G243000, PRUPE_8G232700, PRUPE_3G144200, PRUPE_4G207900, PRUPE_3G144300 -> Tryptophan synthase activity
PRUPE_6G059400, PRUPE_5G171400, PRUPE_2G251100, PRUPE_3G196200, PRUPE_1G337100 -> Phosphoribosylanthranilate isomerase activity, and Anthranilate synthase activity
PRUPE_4G019500, PRUPE_4G167100, PRUPE_3G127100, PRUPE_1G390500, PRUPE_1G451900, PRUPE_3G133100, PRUPE_7G250700, PRUPE_6G119200, PRUPE_6G092500, PRUPE_5G187000, PRUPE_6G179700, PRUPE_3G092000, PRUPE_4G174400, PRUPE_3G261500, PRUPE_2G214400, PRUPE_3G310900, PRUPE_1G281400, PRUPE_1G393400 -> Phenylalanine, tyrosine and tryptophan biosynthesis
PRUPE_4G019500, PRUPE_3G127100, PRUPE_1G390500, PRUPE_1G451900, PRUPE_3G133100, PRUPE_7G250700, PRUPE_6G119200, PRUPE_6G092500, PRUPE_6G179700, PRUPE_3G092000, PRUPE_4G174400, PRUPE_3G261500, PRUPE_1G393400 -> Aromatic amino acid family biosynthetic process, prephenate pathway, and Chorismate mutase activity
PRUPE_1G390500, PRUPE_3G133100, PRUPE_6G092500, PRUPE_6G179700, PRUPE_3G092000 -> Aromatic amino acid family biosynthetic process, prephenate pathway, and Tyrosine/nicotianamine aminotransferase
PRUPE_8G007000, PRUPE_8G155500, PRUPE_8G155300, PRUPE_7G044000, PRUPE_7G044100, PRUPE_6G116600, PRUPE_6G172500, PRUPE_6G231800, PRUPE_5G007500, PRUPE_5G066300, PRUPE_5G097800, PRUPE_5G132200, PRUPE_4G067100, PRUPE_4G239500, PRUPE_3G128300, PRUPE_3G074100, PRUPE_2G085500, PRUPE_1G416900, PRUPE_1G417100, PRUPE_1G417000, PRUPE_7G268500, PRUPE_8G001300, PRUPE_8G180500, PRUPE_5G043100, PRUPE_6G214200, PRUPE_4G213500, PRUPE_3G150000, PRUPE_3G122300, PRUPE_3G094300, PRUPE_1G003100, PRUPE_1G049300, PRUPE_1G149200 -> Branched-chain amino acid biosynthetic process, and Branched-chain aminotransferase
PRUPE_8G007000, PRUPE_8G155500, PRUPE_8G155300, PRUPE_6G172500, PRUPE_6G231800, PRUPE_5G007500, PRUPE_5G066300, PRUPE_5G132200, PRUPE_4G067100, PRUPE_4G239500, PRUPE_3G128300, PRUPE_2G085500, PRUPE_1G416900, PRUPE_1G417100, PRUPE_7G268500, PRUPE_8G001300, PRUPE_8G180500, PRUPE_5G043100, PRUPE_6G214200, PRUPE_3G150000, PRUPE_3G122300, PRUPE_3G094300, PRUPE_1G003100, PRUPE_1G049300, PRUPE_1G149200 -> Valine, leucine and isoleucine biosynthesis, and CASTOR, ACT domain
PRUPE_6G231800, PRUPE_5G066300, PRUPE_5G132200, PRUPE_4G067100, PRUPE_3G128300, PRUPE_7G268500, PRUPE_8G001300, PRUPE_5G043100, PRUPE_3G122300, PRUPE_3G094300, PRUPE_1G049300 -> C5-Branched dibasic acid metabolism, and Valine biosynthetic process
PRUPE_4G067100, PRUPE_7G268500, PRUPE_8G001300, PRUPE_5G043100, PRUPE_3G122300 -> Valine biosynthetic process
PRUPE_8G007000, PRUPE_8G155500, PRUPE_8G155300, PRUPE_6G172500, PRUPE_5G007500, PRUPE_4G239500, PRUPE_1G416900, PRUPE_1G417100, PRUPE_8G180500, PRUPE_6G214200, PRUPE_1G003100 -> Branched-chain aminotransferase, and CASTOR, ACT domain
PRUPE_8G155500, PRUPE_8G155300, PRUPE_6G172500, PRUPE_1G416900, PRUPE_1G003100 -> Branched-chain aminotransferase, and HMGL-like
PRUPE_8G115600, PRUPE_8G156100, PRUPE_8G180900, PRUPE_8G181800, PRUPE_8G215200, PRUPE_7G058500, PRUPE_7G100200, PRUPE_7G102400, PRUPE_7G225700, PRUPE_6G016000, PRUPE_6G093800, PRUPE_6G186800, PRUPE_6G219600, PRUPE_6G262300, PRUPE_5G019100, PRUPE_5G056900, PRUPE_5G112000, PRUPE_4G221200, PRUPE_3G015900, PRUPE_3G052600, PRUPE_3G094600, PRUPE_3G166500, PRUPE_7G004100, PRUPE_7G039100, PRUPE_6G250400, PRUPE_6G362600, PRUPE_6G137600, PRUPE_7G045500, PRUPE_6G054800, PRUPE_8G048200, PRUPE_7G023400, PRUPE_5G038300, PRUPE_5G236300, PRUPE_7G045400, PRUPE_5G153100, PRUPE_6G163300, PRUPE_5G187700, PRUPE_5G240300, PRUPE_5G209700, PRUPE_4G083300, PRUPE_2G269800, PRUPE_3G243500, PRUPE_2G240800, PRUPE_4G137500, PRUPE_2G290400, PRUPE_1G376500, PRUPE_1G430400, PRUPE_1G500800, PRUPE_1G148700, PRUPE_1G463900, PRUPE_2G311700, PRUPE_1G346600, PRUPE_1G532200, PRUPE_1G339900 -> Glutamine family amino acid biosynthetic process, and Glutamate metabolic process
PRUPE_8G115600, PRUPE_8G180900, PRUPE_8G181800, PRUPE_7G058500, PRUPE_7G225700, PRUPE_6G016000, PRUPE_6G093800, PRUPE_6G219600, PRUPE_6G262300, PRUPE_5G019100, PRUPE_5G056900, PRUPE_5G112000, PRUPE_4G221200, PRUPE_3G015900, PRUPE_3G052600, PRUPE_3G094600, PRUPE_3G166500, PRUPE_7G004100, PRUPE_7G039100, PRUPE_6G250400, PRUPE_6G362600, PRUPE_7G045500, PRUPE_8G048200, PRUPE_7G023400, PRUPE_5G038300, PRUPE_5G236300, PRUPE_7G045400, PRUPE_5G153100, PRUPE_6G163300, PRUPE_5G187700, PRUPE_5G240300, PRUPE_4G083300, PRUPE_2G269800, PRUPE_3G243500, PRUPE_2G240800, PRUPE_4G137500, PRUPE_2G290400, PRUPE_1G376500, PRUPE_1G500800, PRUPE_1G148700, PRUPE_1G463900, PRUPE_2G311700, PRUPE_1G346600, PRUPE_1G532200, PRUPE_1G339900 -> Glutamine family amino acid biosynthetic process, and Glutamine family amino acid catabolic process
PRUPE_7G225700, PRUPE_6G262300, PRUPE_5G019100, PRUPE_5G056900, PRUPE_3G015900, PRUPE_3G052600, PRUPE_3G166500, PRUPE_7G004100, PRUPE_7G039100, PRUPE_6G362600, PRUPE_7G045500, PRUPE_7G023400, PRUPE_5G236300, PRUPE_7G045400, PRUPE_5G187700, PRUPE_5G240300, PRUPE_4G083300, PRUPE_2G269800, PRUPE_3G243500, PRUPE_2G240800, PRUPE_1G148700, PRUPE_2G311700, PRUPE_1G346600, PRUPE_1G339900 -> Glutamate and glutamine metabolism, and Glutamine family amino acid catabolic process
PRUPE_7G225700, PRUPE_5G056900, PRUPE_3G015900, PRUPE_3G052600, PRUPE_3G166500, PRUPE_7G004100, PRUPE_7G039100, PRUPE_6G362600, PRUPE_7G023400, PRUPE_5G236300, PRUPE_5G240300, PRUPE_2G269800, PRUPE_1G148700, PRUPE_2G311700, PRUPE_1G346600, PRUPE_1G339900 -> Glutamate catabolic process, and Ammonia ligase activity
PRUPE_5G056900, PRUPE_3G015900, PRUPE_3G052600, PRUPE_3G166500, PRUPE_7G004100, PRUPE_7G039100, PRUPE_5G236300, PRUPE_5G240300, PRUPE_2G269800, PRUPE_1G148700, PRUPE_1G339900 -> Glutamate catabolic process, and Ammonia ligase activity
PRUPE_5G056900, PRUPE_3G052600, PRUPE_3G166500, PRUPE_7G004100, PRUPE_7G039100, PRUPE_1G148700 -> Glu/Leu/Phe/Val dehydrogenase, dimerisation domain, and Ammonia ligase activity
PRUPE_6G262300, PRUPE_7G045400, PRUPE_5G187700, PRUPE_4G083300, PRUPE_2G240800 -> Proline biosynthesis, and Degradation of GABA
PRUPE_8G115600, PRUPE_8G181800, PRUPE_7G058500, PRUPE_6G016000, PRUPE_6G093800, PRUPE_6G219600, PRUPE_5G112000, PRUPE_4G221200, PRUPE_3G094600, PRUPE_6G250400, PRUPE_5G038300, PRUPE_5G153100, PRUPE_6G163300, PRUPE_4G137500, PRUPE_1G376500, PRUPE_1G500800, PRUPE_1G463900, PRUPE_1G532200 -> Arginine biosynthetic process, and Aminoacylase activity
PRUPE_8G115600, PRUPE_7G058500, PRUPE_6G016000, PRUPE_6G093800, PRUPE_6G219600, PRUPE_4G221200, PRUPE_3G094600, PRUPE_6G250400, PRUPE_5G153100, PRUPE_6G163300, PRUPE_1G376500, PRUPE_1G463900, PRUPE_1G532200 -> Arginine biosynthetic process
PRUPE_6G016000, PRUPE_6G093800, PRUPE_4G221200, PRUPE_5G153100, PRUPE_6G163300, PRUPE_1G376500 -> Carbamoyl-phosphate synthase (glutamine-hydrolyzing) activity, and Aspartate/ornithine carbamoyltransferase
PRUPE_8G115600, PRUPE_6G219600, PRUPE_3G094600, PRUPE_6G250400, PRUPE_1G463900 -> Arginine biosynthetic process
PRUPE_7G100200, PRUPE_6G186800, PRUPE_6G137600, PRUPE_6G054800, PRUPE_5G209700, PRUPE_1G430400 -> Nitrilase activity, and Asparagine biosynthesis
PRUPE_8G047700, PRUPE_7G202400, PRUPE_6G104500, PRUPE_5G176200, PRUPE_2G142300, PRUPE_2G076400, PpADC, PRUPE_7G087800, PRUPE_6G132000, PRUPE_5G211900, PRUPE_2G276500, PRUPE_2G302000 -> Putrescine biosynthetic process from arginine, and Spermine/spermidine synthase domain
PRUPE_7G202400, PRUPE_2G142300, PpADC, PRUPE_6G132000, PRUPE_5G211900, PRUPE_2G276500 -> Putrescine biosynthetic process from arginine, and Nitric oxide metabolic process
PRUPE_1G509100, PRUPE_8G092300, PRUPE_6G249100, PRUPE_8G156000, PRUPE_1G558600 -> LL-diaminopimelate aminotransferase/aminotransferase ALD1, and Orn/DAP/Arg decarboxylase 2, conserved site
PRUPE_8G044900, PRUPE_7G183100, PRUPE_7G213900, PRUPE_6G011600, PRUPE_6G214400, PRUPE_5G024100, PRUPE_5G176100, PRUPE_3G004000, PRUPE_3G013800, PRUPE_1G417800, PRUPE_7G128500, PRUPE_8G159400, PRUPE_5G106200, PRUPE_2G312400, PRUPE_3G243900, PRUPE_1G255300, PRUPE_2G176900, PRUPE_1G147600, PRUPE_1G299500 -> Mixed, incl. Polyamine biosynthesis, and 1-aminocyclopropane-1-carboxylate metabolic process
PRUPE_8G044900, PRUPE_5G176100, PRUPE_3G013800, PRUPE_1G417800, PRUPE_8G159400, PRUPE_5G106200, PRUPE_2G312400, PRUPE_3G243900, PRUPE_1G255300, PRUPE_2G176900, PRUPE_1G147600, PRUPE_1G299500 -> Polyamine biosynthesis, and 1-aminocyclopropane-1-carboxylate metabolic process
